Organism: Streptacidiphilus jiangxiensis. Proteins placed by automatic annotation (unreviewed entries).

Sub-pathway: cob(II)yrinate a,c-diamide from precorrin-2 (aerobic route)
Step 9 of 10: hydrogenobyrinic acid a,c-diamide synthase (glutamine-hydrolyzing) (EC 6.3.5.9). Genes: cobB (SAMN05414137_104423, A0A1H7LAQ2)
  hydrogenobyrinate + 2 L-glutamine + 2 ATP + 2 H2O = hydrogenobyrinate a,c-diamide + 2 L-glutamate + 2 ADP + 2 phosphate + 2 H(+) [RHEA:12544]

Sub-pathway: cob(II)yrinate a,c-diamide from sirohydrochlorin (anaerobic route)
Step 6 of 10: cobalt-precorrin-5B (C(1))-methyltransferase (EC 2.1.1.195). Genes: cbiD (SAMN05414137_104418, A0A1H7LAE3)
  Co-precorrin-5B + S-adenosyl-L-methionine = Co-precorrin-6A + S-adenosyl-L-homocysteine [RHEA:26285]

Sub-pathway: adenosylcobalamin from cob(II)yrinate a,c-diamide
Step 2 of 7: corrinoid adenosyltransferase (EC 2.5.1.17). Genes: SAMN05414137_101580 (A0A1H7GED8)
  2 cob(II)yrinate a,c diamide + reduced [electron-transfer flavoprotein] + 2 ATP = 2 adenosylcob(III)yrinate a,c-diamide + 2 triphosphate + oxidized [electron-transfer flavoprotein] + 3 H(+) [RHEA:11528]
  2 cob(II)alamin + reduced [electron-transfer flavoprotein] + 2 ATP = 2 adenosylcob(III)alamin + 2 triphosphate + oxidized [electron-transfer flavoprotein] + 3 H(+) [RHEA:28671]
Step 5 of 7: adenosylcobinamide-phosphate guanylyltransferase (EC 2.7.7.62); adenosylcobinamide kinase (EC 2.7.1.156). Genes: SAMN05414137_112230 (A0A1H7SUM8)
  adenosylcob(III)inamide phosphate + GTP + H(+) = adenosylcob(III)inamide-GDP + diphosphate [RHEA:22712]
  adenosylcob(III)inamide + ATP = adenosylcob(III)inamide phosphate + ADP + H(+) [RHEA:15769]
  adenosylcob(III)inamide + GTP = adenosylcob(III)inamide phosphate + GDP + H(+) [RHEA:15765]
Step 7 of 7: adenosylcobinamide-GDP ribazoletransferase (EC 2.7.8.26). Genes: cobS (SAMN05414137_112232, A0A1H7SUS8)
  alpha-ribazole 5'-phosphate + adenosylcob(III)inamide-GDP = adenosylcob(III)alamin 5'-phosphate + GMP + H(+) [RHEA:23560]
  alpha-ribazole + adenosylcob(III)inamide-GDP = adenosylcob(III)alamin + GMP + H(+) [RHEA:16049]

Not placed at a step:
Other members. Genes: SAMN05414137_104420 (A0A1H7LA55), SAMN05414137_104417 (A0A1H7LAF6), cobD (SAMN05414137_104428, A0A1H7LAN7), cobQ (SAMN05414137_104427, A0A1H7LAR8), SAMN05414137_104414 (A0A1H7LB01), SAMN05414137_104416 (A0A1H7LBL6), SAMN05414137_1249 (A0A1H7XGH7)

Pathway: adenosylcobalamin biosynthesis (cofactor biosynthesis) in Streptacidiphilus jiangxiensis.
